# Lipoic Acid Metabolism (SMP0382107)

Organism: [Clostridium] citroniae WAL-17108
Category: Metabolite Pathway / Metabolic
Propagated by homology from SMP0000793

## Description
Lipoic acid metabolism starts with caprylic acid being introduced into the cytoplasm, however, no transporter has been identified yet. i) Once caprylic acid is in the cytoplasm, it can react with a holo-acp through an ATP-driven 2-acylglycerophosphoethanolamine acyltransferase/acyl-ACP synthetase resulting in pyrophosphate, AMP, and octanoyl-[acp]. The latter compound can also be obtained from palmitate biosynthesis. ii) Octanoyl-acp then interacts with a lipoyl-carrier protein L-lysine through an octanoyltransferase resulting in a hydrogen ion, a holo-acyl-acp, and an N6-(octanoyl)lysine. iii) N6-(octanoyl)lysine reacts with an S-adenosylmethionine, a sulfurated[sulfur carrier], and a reduced ferredoxin through a lipoate-protein ligase A, resulting in a 5-deoxyadenosine, an L-methionine, an unsulfurated [sulfur carrier], oxidized ferredoxin, and protein N6-(octanoyl)lysine. Caprylic acid can also interact with ATP and a lipoyl-carrier protein-L-lysine through a lipoate-protein ligase A resulting in an AMP, pyrophosphate, hydrogen ion, and protein N6-(octanoyl)lysine. The latter compound reacts with an S-adenosylmethionine, a sulfurated[sulfur carrier] and a reduced ferredoxin through a lipoate-protein ligase A, resulting in a 5-deoxyadenosine, an L-methionine, an unsulfurated [sulfur carrier], oxidized ferredoxin, and a protein N6-(octanoyl)lysine. R-Lipoic acid can be absorbed from the environment, as seen in studies by Morris TW. In this pathway, the lipoyl-protein ligase LplA utilizes pre-existing lipoate that has been imported from outside the cell, and thus catalyzes a salvage pathway. Lipoic acid interacts with ATP and hydrogen ion through a lipoyl-protein ligase A, resulting in a pyrophosphate and a lipoyl-AMP (lipoyl-adenylate). This compound then interacts with a lipoyl-carrier protein-L-lysine through a lipoate-protein ligase A resulting in an AMP, a hydrogen ion, and a protein N6-(lipoyl) lysine. It has been suggested that the conversion of octanoylated-domains into lipoylated ones described in this pathway may be a type of a repair pathway, activated only if the other lipoate biosynthetic pathways are malfunctioning.

## Proteins
RodA

## Genes in the diagram
HMPREF9469_02455, HMPREF9469_03174, HMPREF9469_05771

## Compounds and other labels in the diagram
(R)-lipoic acid; 5'-Deoxyadenosine; a [lipoyl-carrier protein]-L-lysine; Adenosine monophosphate; Adenosine triphosphate; a holo-[acyl-carrier protein]; an unsulfurated [sulfur carrier]; a sulfurated [sulfur carrier]; Caprylic acid; Hydrogen Ion; L-Methionine; lipoate; Lipoyl-AMP; Magnesium; Octanoyl-[acyl-carrier protein]; Oxidized ferredoxin; Protein; Protein N6-(lipoyl)lysine; Protein N6-(octanoyl)lysine; Pyrophosphate; Reduced ferredoxin; S-Adenosylmethionine